# Amino acid metabolism > degradation > proline

Organism: Durio zibethinus
Source: MapMan bin assignment (PLAZA 5.0)

Amino acid metabolism > degradation > proline > proline dehydrogenase (1):
Duzib138G1201

Amino acid metabolism > degradation > proline > delta-1-pyrroline-5-carboxylate dehydrogenase (1):
Duzib205G1248

Identifier: 4.2.3
Parent bin: Amino acid metabolism > degradation
Child terms with annotated genes: Amino acid metabolism > degradation > proline > proline dehydrogenase (1); Amino acid metabolism > degradation > proline > delta-1-pyrroline-5-carboxylate dehydrogenase (1)
